# Protein biosynthesis > aminoacyl-tRNA synthetase activities > threonine-tRNA ligase

Organism: Solanum tuberosum
Source: MapMan bin assignment (PLAZA 5.0)

Genes assigned to this bin (2):
- LOC102605285 (threonine--tRNA ligase, mitochondrial 1-like)
- LOC102600652 (threonine--tRNA ligase, chloroplastic/mitochondrial 2)

Identifier: 17.2.19
Parent bin: Protein biosynthesis > aminoacyl-tRNA synthetase activities
